Heme O biosynthesis in Adhaeribacter radiodurans

Class: Porphyrin-containing compound metabolism. Proteins placed by automatic annotation (unreviewed entries).

Sub-pathway: heme O from protoheme
Step 1 of 1: heme o synthase (EC 2.5.1.141). Genes: cyoE (HUW48_03790, A0A7L7L330)
  heme b + (2E,6E)-farnesyl diphosphate + H2O = Fe(II)-heme o + diphosphate [RHEA:28070]
